Pathway: Lysine biosynthesis - Clostridium caseinilyticum
KEGG pathway ccak00300
Organism: Clostridium caseinilyticum (Prokaryotes > Bacteria > Clostridia > Clostridium)
Derived from the reference map by orthology, which does not show that the pathway is active here.
Only part of this genome's gene assignments is listed here.
Class: Metabolism > Amino acid metabolism

[Lysine biosynthesis, succinyl-DAP pathway, aspartate => lysine (module M00016, partly present)]
(1) L-Aspartate => 4-Phospho-L-aspartate. Reaction R00480.
(2) 4-Phospho-L-aspartate => L-Aspartate 4-semialdehyde. L-Aspartate 4-semialdehyde + Orthophosphate + NADP+ <=> 4-Phospho-L-aspartate + NADPH + H+ (R02291, EC 1.2.1.11). Catalysed by aspartate-semialdehyde dehydrogenase: ACFLKC_14905.
(3) L-Aspartate 4-semialdehyde => (2S,4S)-4-Hydroxy-2,3,4,5-tetrahydrodipicolinate. L-Aspartate 4-semialdehyde + Pyruvate <=> (2S,4S)-4-Hydroxy-2,3,4,5-tetrahydrodipicolinate + H2O (R10147, EC 4.3.3.7). Catalysed by 4-hydroxy-tetrahydrodipicolinate synthase: dapA (ACFLKC_14910).
(4) (2S,4S)-4-Hydroxy-2,3,4,5-tetrahydrodipicolinate => 2,3,4,5-Tetrahydrodipicolinate. 2,3,4,5-Tetrahydrodipicolinate + NAD+ + H2O <=> (2S,4S)-4-Hydroxy-2,3,4,5-tetrahydrodipicolinate + NADH + H+ (R04198, EC 1.17.1.8). Catalysed by 4-hydroxy-tetrahydrodipicolinate reductase: dapB (ACFLKC_03875), dapB (ACFLKC_14915). Alternatively: 2,3,4,5-Tetrahydrodipicolinate + NADP+ + H2O <=> (2S,4S)-4-Hydroxy-2,3,4,5-tetrahydrodipicolinate + NADPH + H+ (R04199, EC 1.17.1.8). Catalysed by 4-hydroxy-tetrahydrodipicolinate reductase: dapB.
(5) 2,3,4,5-Tetrahydrodipicolinate => N-Succinyl-2-L-amino-6-oxoheptanedioate. Succinyl-CoA + 2,3,4,5-Tetrahydrodipicolinate + H2O <=> CoA + N-Succinyl-2-L-amino-6-oxoheptanedioate (R04365, EC 2.3.1.117). Catalysed by 2,3,4,5-tetrahydropyridine-2,6-dicarboxylate N-succinyltransferase: dapD (ACFLKC_14925).
(6) N-Succinyl-2-L-amino-6-oxoheptanedioate <=> N-Succinyl-LL-2,6-diaminoheptanedioate. Reaction R04475.
(7) N-Succinyl-LL-2,6-diaminoheptanedioate => LL-2,6-Diaminoheptanedioate. N-Succinyl-LL-2,6-diaminoheptanedioate + H2O <=> Succinate + LL-2,6-Diaminoheptanedioate (R02734, EC 3.5.1.18). Catalysed by succinyl-diaminopimelate desuccinylase: pepV (ACFLKC_15985).
(8) LL-2,6-Diaminoheptanedioate <=> meso-2,6-Diaminoheptanedioate (R02735, EC 5.1.1.7). Catalysed by diaminopimelate epimerase: dapF (ACFLKC_08440).
(9) meso-2,6-Diaminoheptanedioate => L-Lysine. meso-2,6-Diaminoheptanedioate <=> L-Lysine + CO2 (R00451, EC 4.1.1.20). Catalysed by diaminopimelate decarboxylase: lysA (ACFLKC_15930).

[Further reactions]
  UDP-N-acetylmuramoyl-L-alanyl-gamma-D-glutamyl-meso-2,6-diaminopimelate => UDP-N-acetylmuramoyl-L-alanyl-D-glutamyl-6-carboxy-L-lysyl-D-alanyl-D-alanine. ATP + UDP-N-acetylmuramoyl-L-alanyl-gamma-D-glutamyl-meso-2,6-diaminopimelate + D-Alanyl-D-alanine <=> ADP + Orthophosphate + UDP-N-acetylmuramoyl-L-alanyl-D-glutamyl-6-carboxy-L-lysyl-D-alanyl-D-alanine (R04617, EC 6.3.2.10). Catalysed by UDP-N-acetylmuramoyl-tripeptide--D-alanyl-D-alanine ligase: murF (ACFLKC_06785).
